tRNA modification in Tateyamaria omphalii DOK1-4

Genome GCF_001969365.1 (Alphaproteobacteria); 34 of 67 orthologous groups present.

- DusA, tRNA-dihydrouridine synthase (COG0042; EC 1.3.1.91): BWR18_RS01975 (WP_076626468.1, 338 aa), BWR18_RS07825 (WP_076627458.1, 326 aa)
- MiaA, tRNA A37 N6-isopentenylltransferase MiaA (COG0324; EC 2.5.1.75): BWR18_RS06160 (WP_076627166.1, 293 aa)
- MiaB, tRNA A37 methylthiotransferase MiaB (COG0621; EC 2.8.4.3): BWR18_RS01265 (WP_076626351.1, 457 aa), BWR18_RS03430 (WP_076626717.1, 440 aa), BWR18_RS16070 (WP_076629450.1, 418 aa)
- TsaB, tRNA A37 threonylcarbamoyladenosine modification protein TsaB (COG1214): BWR18_RS01185 (WP_076626338.1, 190 aa)
- TsaC, tRNA A37 threonylcarbamoyladenosine synthetase subunit TsaC/SUA5/YrdC (COG0009; EC 2.7.7.87): BWR18_RS11900 (WP_076628492.1, 311 aa)
- TsaD, tRNA A37 threonylcarbamoyltransferase TsaD (COG0533; EC 2.3.1.234): BWR18_RS16405 (WP_076629518.1, 364 aa)
- TsaE, tRNA A37 threonylcarbamoyladenosine biosynthesis protein TsaE (COG0802): BWR18_RS16475 (WP_076629531.1, 157 aa)
- TrmB, tRNA G46 N7-methylase TrmB (COG0220; EC 2.1.1.33): BWR18_RS03580 (WP_083957627.1, 233 aa)
- TrmD, tRNA G37 N-methylase TrmD (COG0336; EC 2.1.1.228): BWR18_RS14030 (WP_076629098.1, 272 aa)
- MnmA, tRNA U34 2-thiouridine synthase MnmA/TrmU, contains the PP-loop ATPase domain (COG0482; EC 2.8.1.13): BWR18_RS08040 (WP_076627495.1, 379 aa)
- MnmC, tRNA U34 5-methylaminomethyl-2-thiouridine-forming methyltransferase MnmC (COG4121; EC 2.1.1.61): BWR18_RS14715 (WP_076630336.1, 220 aa)
- MnmE, tRNA U34 5-carboxymethylaminomethyl modifying GTPase MnmE/TrmE (COG0486): BWR18_RS16595 (WP_076629553.1, 427 aa)
- MnmG, tRNA U34 5-carboxymethylaminomethyl modifying enzyme MnmG/GidA (COG0445): BWR18_RS16600 (WP_076630376.1, 619 aa)
- PcnB, tRNA nucleotidyltransferase/poly(A) polymerase (COG0617; EC 2.7.7.72): BWR18_RS16705 (WP_076629569.1, 390 aa)
- QueA, S-adenosylmethionine:tRNA-ribosyltransferase-isomerase (queuine synthetase) (COG0809; EC 2.4.99.17): BWR18_RS05355 (WP_076627042.1, 350 aa)
- QueFC, NADPH-dependent 7-cyano-7-deazaguanine reductase QueF, C-terminal domain (COG0780; EC 1.7.1.13): BWR18_RS13195 (WP_076628871.1, 154 aa)
- QueG, Epoxyqueuosine reductase QueG (queuosine biosynthesis) (COG1600; EC 1.17.99.6): BWR18_RS12980 (WP_076628808.1, 204 aa), BWR18_RS17300 (WP_076629670.1, 347 aa)
- SpoU, tRNA G18 (ribose-2'-O)-methylase SpoU (COG0566; EC 2.1.1.34): BWR18_RS09435 (WP_076630229.1, 258 aa)
- TadA, tRNA(Arg) A34 adenosine deaminase TadA (COG0590; EC 3.5.4.33): BWR18_RS03940 (WP_076626804.1, 149 aa)
- RluF, tRNA(Tyr)-35 pseudouridylate synthase RluF (COG1187): BWR18_RS03935 (WP_076626803.1, 266 aa)
- Tgt, Queuine/archaeosine tRNA-ribosyltransferase (COG0343; EC 2.4.2.29): BWR18_RS05670 (WP_076627095.1, 375 aa)
- TilS, tRNA(Ile)-lysidine synthase TilS/MesJ or tRNA-C32 2-thiocytidine synthase TtcA (COG0037; EC 6.3.4.19;EC 2.8.1.-): BWR18_RS10740 (WP_076628134.1, 415 aa), BWR18_RS12945 (WP_076628799.1, 289 aa)
- Trm4, tRNA-C34 or C48 C5-methylase Trm4/Trm9 (COG0144; EC:2.1.1.229;EC 2.1.1.-): BWR18_RS07550 (WP_076627409.1, 386 aa), BWR18_RS18060 (WP_076629802.1, 423 aa)
- Trm7, tRNA-C32/G34 (ribose-2'-O)-methylase Trm7 (COG0293; EC 2.1.1.205): BWR18_RS07020 (WP_076627317.1, 241 aa)
- TrmA, tRNA/tmRNA/rRNA uracil-C5-methylase, TrmA/RlmC/RlmD family (COG2265; EC 2.1.1.35;EC 2.1.1.189;EC 2.1.1.190): BWR18_RS16720 (WP_076629572.1, 409 aa)
- TrmFO, Folate-dependent tRNA-U54 methylase TrmFO/GidA (COG1206; EC 2.1.1.74): BWR18_RS07990 (WP_076627486.1, 450 aa)
- TrmJ, tRNA-C32,U32 (ribose-2'-O)-methylase TrmJ or a related methyltransferase (COG0565; EC 2.1.1.200): BWR18_RS07635 (WP_076627424.1, 242 aa)
- Dcm, tRNA-C38 C5-methylase DNMT2/TRDMT1 (COG0270; EC 2.1.1.204): BWR18_RS06525 (WP_254684941.1, 584 aa)
- CmoM, tRNA-U34 5-carboxymethoxyuridine methylase CmoM (COG2227; EC:2.1.1.-): BWR18_RS07310 (WP_076627367.1, 240 aa), BWR18_RS08580 (WP_076627589.1, 215 aa), BWR18_RS09125 (WP_076627678.1, 391 aa), BWR18_RS13735 (WP_076629029.1, 197 aa), BWR18_RS16780 (WP_076629582.1, 248 aa), BWR18_RS18960 (WP_076629956.1, 238 aa), BWR18_RS19375 (WP_076630468.1, 249 aa), BWR18_RS20125 (WP_076630635.1, 227 aa)
- TapT, tRNA-U47 aminocarboxypropyltransferase TapT (COG1187; EC:2.5.1.25): BWR18_RS03935 (WP_076626803.1, 266 aa)
- TrmN6, tRNA1(Val) A37 N6-methylase TrmN6 (COG4123; EC 2.1.1.223): BWR18_RS11785 (WP_076628455.1, 247 aa)
- Trm14, tRNA-G6 N2-methylase Trm14 (COG0116; EC 2.1.1.256): BWR18_RS15010 (WP_076629269.1, 372 aa)
- TruA, tRNA-U38,U39,U40 pseudouridine synthase TruA (COG0101; EC 5.4.99.12): BWR18_RS10900 (WP_076628180.1, 268 aa)
- TruB, tRNA-U55 pseudouridine synthase TruB (COG0130; EC 5.4.99.25): BWR18_RS18025 (WP_076629795.1, 301 aa)
Not found in this genome: MiaE (COG4445), TcdA (COG1179), Bud32 (COG3642), Pcc1 (COG2892), Trm11 (COG1041), QueC (COG0603), QueD (COG0720), QueE (COG0602), CCA1 (COG1746), Cgi121 (COG1617), Gcd14 (COG2519), Pus10 (COG1258), SEN2 (COG1676), SelU (COG2603), Tan1 (COG1818), Thg1 (COG4021), TiaS (COG1571), TmcA (COG1444), TmcAL (COG1323), Trl1 (COG5324), Trm5 (COG2520), CmoB (COG0500), TrmK (COG2384), TrmL (COG0219), TrmO (COG1720), TrmR (COG4122), TrmY (COG1901), Trm1 (COG1867), Trm10 (COG2419), TruD (COG0585), Tyw1 (COG0731), Tyw3 (COG1590),  (COG2117)
